Organism: Streptomonospora litoralis. Proteins placed by automatic annotation (unreviewed entries).

Other members. Genes: acuC (EKD16_21495, A0A4P6Q9S2)

Pathway: acetoin degradation (ketone degradation) in Streptomonospora litoralis.
